Glycolysis in Octadecabacter arcticus 238

Class: Carbohydrate degradation. Proteins placed by automatic annotation (unreviewed entries).

Sub-pathway: D-glyceraldehyde 3-phosphate and glycerone phosphate from D-glucose
Step 2 of 4: glucose-6-phosphate isomerase (EC 5.3.1.9). Genes: pgi (OA238_c22030, M9RKG9)
  alpha-D-glucose 6-phosphate = beta-D-fructose 6-phosphate [RHEA:11816]
Step 4 of 4: fructose-bisphosphate aldolase (EC 4.1.2.13). Genes: OA238_c00440 (M9RKH2), OA238_c42180 (M9RNE7), OA238_c43190 (M9RWE2)
  beta-D-fructose 1,6-bisphosphate = D-glyceraldehyde 3-phosphate + dihydroxyacetone phosphate [RHEA:14729]

Sub-pathway: D-glyceraldehyde 3-phosphate from glycerone phosphate
Step 1 of 1: triose-phosphate isomerase (EC 5.3.1.1). Genes: tpiA1 (OA238_c12960, M9RM64), tpiA2 (OA238_c42210, M9RPL3)
  D-glyceraldehyde 3-phosphate = dihydroxyacetone phosphate [RHEA:18585]

Sub-pathway: pyruvate from D-glyceraldehyde 3-phosphate
Step 2 of 5: phosphoglycerate kinase (EC 2.7.2.3). Genes: pgk (OA238_c11080, M9RGF7)
  (2R)-3-phosphoglycerate + ATP = (2R)-3-phospho-glyceroyl phosphate + ADP [RHEA:14801]
Step 3 of 5: phosphoglycerate mutase (2,3-diphosphoglycerate-dependent) (EC 5.4.2.11); phosphoglycerate mutase (2,3-diphosphoglycerate-independent) (EC 5.4.2.12). Genes: gpmI (OA238_c00690, M9RF22)
  (2R)-2-phosphoglycerate = (2R)-3-phosphoglycerate [RHEA:15901]
Step 4 of 5: phosphopyruvate hydratase (EC 4.2.1.11). Genes: eno (OA238_c22290, M9RJD1)
  (2R)-2-phosphoglycerate = phosphoenolpyruvate + H2O [RHEA:10164]
Step 5 of 5: pyruvate kinase (EC 2.7.1.40). Genes: pykF (OA238_c37120, M9RT39)
  pyruvate + ATP = phosphoenolpyruvate + ADP + H(+) [RHEA:18157]

Not placed at a step:
Other members. Genes: fda (OA238_c11070, M9RLJ6)
